Organism: Algibacter luteus. Proteins placed by automatic annotation (unreviewed entries).

Sub-pathway: L-glutamate from L-proline
Step 2 of 2: L-glutamate gamma-semialdehyde dehydrogenase (EC 1.2.1.88). Genes: SAMN05216261_2660 (A0A1M6G852)
  L-glutamate 5-semialdehyde + NAD(+) + H2O = L-glutamate + NADH + 2 H(+) [RHEA:30235]

Pathway: L-proline degradation into L-glutamate (amino-acid degradation) in Algibacter luteus.
